Fatty acid biosynthesis in Neptunomonas qingdaonensis

Class: Lipid metabolism. Proteins placed by automatic annotation (unreviewed entries).

Member: enoyl-[acyl-carrier-protein] reductase (NADH) (EC 1.3.1.9). Genes: SAMN05216175_1163 (A0A1I2V8G0)
  a 2,3-saturated acyl-[ACP] + NAD(+) = a (2E)-enoyl-[ACP] + NADH + H(+) [RHEA:10240]
Member: enoyl-[acyl-carrier-protein] reductase (NADH) (EC 1.3.1.9); trans-2-enoyl-CoA reductase (NAD(+)) (EC 1.3.1.44). Genes: fabV (SAMN05216175_105150, A0A1I2QU01)
  a 2,3-saturated acyl-[ACP] + NAD(+) = a (2E)-enoyl-[ACP] + NADH + H(+) [RHEA:10240]
  a 2,3-saturated acyl-CoA + NAD(+) = a (2E)-enoyl-CoA + NADH + H(+) [RHEA:18177]
Member: 3-hydroxyacyl-[acyl-carrier-protein] dehydratase (EC 4.2.1.59); trans-2-decenoyl-[acyl-carrier-protein] isomerase (EC 5.3.3.14). Genes: fabA (SAMN05216175_11740, A0A1I2VHE0)
  a (3R)-hydroxyacyl-[ACP] = a (2E)-enoyl-[ACP] + H2O [RHEA:13097]
  (3R)-hydroxydecanoyl-[ACP] = (2E)-decenoyl-[ACP] + H2O [RHEA:41860]
  (2E)-decenoyl-[ACP] = (3Z)-decenoyl-[ACP] [RHEA:23568]
Member: 3-oxoacyl-[acyl-carrier-protein] reductase (EC 1.1.1.100). Genes: SAMN05216175_103360 (A0A1I2PAK9)
  a (3R)-hydroxyacyl-[ACP] + NADP(+) = a 3-oxoacyl-[ACP] + NADPH + H(+) [RHEA:17397]
Member: beta-ketoacyl-[acyl-carrier-protein] synthase I (EC 2.3.1.41). Genes: SAMN05216175_11739 (A0A1I2VHZ9)
  a fatty acyl-[ACP] + malonyl-[ACP] + H(+) = a 3-oxoacyl-[ACP] + holo-[ACP] + CO2 [RHEA:22836]
  (3Z)-decenoyl-[ACP] + malonyl-[ACP] + H(+) = 3-oxo-(5Z)-dodecenoyl-[ACP] + holo-[ACP] + CO2 [RHEA:54940]
Member: beta-ketoacyl-[acyl-carrier-protein] synthase I (EC 2.3.1.41); beta-ketoacyl-[acyl-carrier-protein] synthase II (EC 2.3.1.179). Genes: SAMN05216175_103362 (A0A1I2PAP0)
  a fatty acyl-[ACP] + malonyl-[ACP] + H(+) = a 3-oxoacyl-[ACP] + holo-[ACP] + CO2 [RHEA:22836]
  (9Z)-hexadecenoyl-[ACP] + malonyl-[ACP] + H(+) = 3-oxo-(11Z)-octadecenoyl-[ACP] + holo-[ACP] + CO2 [RHEA:55040]
Other members. Genes: acpP (SAMN05216175_103361, A0A1I2PHS8), SAMN05216175_10451 (A0A1I2PZK4), SAMN05216175_10757 (A0A1I2S6A6)
